Lelliottia_amnigena_S16_bc16_testmultiplegenomes (TheMEMOLab/SalmonMicrobialGenomeAtlas_SMGA): Porphyrin and chlorophyll metabolism
Organism: Lelliottia amnigena
22 reactions and 15 genes.
The model file names no subsystems; reactions are grouped by the subsystem or pathway that their identifiers have in BiGG, VMH, KEGG or MetaCyc, so a group may be only a fragment of its pathway.

reaction | equation | compartment | EC | gene rule | PMID
R_rxn00029: 5 aminolevulinate hydro lyase adding 5 aminolevulinate and cyclizing porphobilinogen forming | 2 5-Amino-4-oxopentanoate => 2 H2O + H+ + Porphobilinogen | cytosol | 4.2.1.24 | Lelliottia_amnigena_S16_bc16__testmultiplegenomes.RAST.CDS.1506 | -
R_rxn00060: porphobilinogen 4 2 carboxyethyl 3 carboxymethylpyrrol 2 ylmethyltransferase hydrolysing | H2O + 4 Porphobilinogen => 4 Ammonium + Hydroxymethylbilane | cytosol | 2.5.1.61, 4.3.1.8 | Lelliottia_amnigena_S16_bc16__testmultiplegenomes.RAST.CDS.2586 | -
R_rxn02264: Hydroxymethylbilane hydro lyasecyclizing | Hydroxymethylbilane <=> H2O + Uroporphyrinogen III | cytosol | 4.2.1.75 | Lelliottia_amnigena_S16_bc16__testmultiplegenomes.RAST.CDS.2585 | -
R_rxn02288: Uroporphyrinogen III carboxy lyase | 4 H+ + Uroporphyrinogen III => 4 CO2 + Coproporphyrinogen III | cytosol | 4.1.1.37 | Lelliottia_amnigena_S16_bc16__testmultiplegenomes.RAST.CDS.2146 | -
R_rxn02303: Coproporphyrinogen oxygen oxidoreductasedecarboxylating | 2 H+ + O2 + Coproporphyrinogen III => 2 H2O + 2 CO2 + Protoporphyrinogen IX | cytosol | 1.3.3.3 | Lelliottia_amnigena_S16_bc16__testmultiplegenomes.RAST.CDS.3795 | -
R_rxn04704: coproporphyrinogen III S adenosyl L methionine oxidoreductasedecarboxylating | 2 S-Adenosyl-L-methionine + Coproporphyrinogen III => 2 CO2 + 2 L-Methionine + Protoporphyrinogen IX + 2 5'-Deoxyadenosine | cytosol | 1.3.98.3, 1.3.99.22 | Lelliottia_amnigena_S16_bc16__testmultiplegenomes.RAST.CDS.2450 | -
R_rxn01084: ATP cobIalamin Co beta adenosyltransferase | ATP + Cob(I)alamin => Inorganic triphosphate + Adenosylcobalamin | cytosol | 2.5.1.17 | Lelliottia_amnigena_S16_bc16__testmultiplegenomes.RAST.CDS.4690 | -
R_rxn01629: S 4 Amino 5 oxopentanoate 4 5 aminomutase | 5-Amino-4-oxopentanoate <=> L-Glutamate 1-semialdehyde | cytosol | 5.4.3.8 | Lelliottia_amnigena_S16_bc16__testmultiplegenomes.RAST.CDS.1615 | -
R_rxn02056: S Adenosyl L methionine uroporphyrin III C methyltransferase | 2 H+ + Siroheme <=> Fe2+ + Sirohydrochlorin | cytosol | 4.99.1.4 | Lelliottia_amnigena_S16_bc16__testmultiplegenomes.RAST.CDS.2804 | -
R_rxn00056: FeII oxygen oxidoreductase | 4 H+ + O2 + 4 Fe2+ => 2 H2O + 4 Iron (Fe3+) | cytosol | 1.16.3.1 | Lelliottia_amnigena_S16_bc16__testmultiplegenomes.RAST.CDS.2849 or Lelliottia_amnigena_S16_bc16__testmultiplegenomes.RAST.CDS.2848 | -
R_rxn00224: protoheme ferro lyase protoporphyrin forming | Fe2+ + Protoporphyrin <=> 2 H+ + Protoheme | cytosol | 4.99.1.1 | Lelliottia_amnigena_S16_bc16__testmultiplegenomes.RAST.CDS.742 or Lelliottia_amnigena_S16_bc16__testmultiplegenomes.RAST.CDS.1372 | -
R_rxn05120: protoheme IX farnesyltransferase | H2O + Protoheme + Farnesyl diphosphate => H+ + Diphosphate + Heme O | cytosol | 2.5.1.- | Lelliottia_amnigena_S16_bc16__testmultiplegenomes.RAST.CDS.1441 | -
R_rxn02774: S Adenosyl L methionine uroporphyrin III C methyltransferase | NAD+ + Dihydrosirohydrochlorin <=> 2 H+ + NADH + Sirohydrochlorin | cytosol | 1.3.1.76 | Lelliottia_amnigena_S16_bc16__testmultiplegenomes.RAST.CDS.2804 | -
R_rxn02897: Nicotinate nucleotide dimethylbenzimidazole phospho D ribosyltransferase | Nicotinate D-ribonucleotide + 5,6-Dimethylbenzimidazole => H+ + Nicotinate + N1-(5-Phospho-alpha-D-ribosyl)-5,6-dimethylbenzimidazole | cytosol | 2.4.2.21 | unknown gene | -
R_rxn03150: R04594 | H2O + N1-(5-Phospho-alpha-D-ribosyl)-5,6-dimethylbenzimidazole => Phosphate + N1-(alpha-D-ribosyl)-5,6-dimethylbenzimidazole | cytosol | 3.1.3.73 | unknown gene | -
R_rxn03538: R05223 | N1-(alpha-D-ribosyl)-5,6-dimethylbenzimidazole + Adenosine-GDP-cobinamide => H+ + GMP + Adenosylcobalamin | cytosol | 2.7.8.26 | unknown gene | -
R_rxn03384: Uroporphyrinogen I carboxy lyase | 4 H+ + Uroporphyrinogen I(8-) => 4 CO2 + Coproporphyrinogen I | cytosol | 4.1.1.37 | Lelliottia_amnigena_S16_bc16__testmultiplegenomes.RAST.CDS.2146 | -
R_rxn03535: ATP cobIyrinic acid a c diamide Cobeta adenosyltransferase | ATP + H+ + Cob(I)yrinate a,c diamide => Inorganic triphosphate + Adenosyl cobyrinate diamide | cytosol | 2.5.1.17 | Lelliottia_amnigena_S16_bc16__testmultiplegenomes.RAST.CDS.4690 | -
R_rxn05029: ATP cobinamide Cobeta adenosyltransferase | ATP + H+ + Cobinamide => Inorganic triphosphate + Adenosyl cobinamide | cytosol | 2.5.1.17 | Lelliottia_amnigena_S16_bc16__testmultiplegenomes.RAST.CDS.4690 | -
R_rxn03536: R05221 | ATP + Adenosyl cobinamide => H+ + ADP + Adenosyl cobinamide phosphate | cytosol | 2.7.1.156 | Lelliottia_amnigena_S16_bc16__testmultiplegenomes.RAST.CDS.654 | -
R_rxn03537: R05222 | GTP + Adenosyl cobinamide phosphate => H+ + Diphosphate + Adenosine-GDP-cobinamide | cytosol | 2.7.7.62 | unknown gene | -
R_rxn04413: R06558 | GTP + Adenosyl cobinamide => H+ + GDP + Adenosyl cobinamide phosphate | cytosol | 2.7.1.156 | Lelliottia_amnigena_S16_bc16__testmultiplegenomes.RAST.CDS.654 | -

Genes: Lelliottia_amnigena_S16_bc16__testmultiplegenomes.RAST.CDS.1506, Lelliottia_amnigena_S16_bc16__testmultiplegenomes.RAST.CDS.2849, Lelliottia_amnigena_S16_bc16__testmultiplegenomes.RAST.CDS.2848, Lelliottia_amnigena_S16_bc16__testmultiplegenomes.RAST.CDS.2586, Lelliottia_amnigena_S16_bc16__testmultiplegenomes.RAST.CDS.742, Lelliottia_amnigena_S16_bc16__testmultiplegenomes.RAST.CDS.1372, Lelliottia_amnigena_S16_bc16__testmultiplegenomes.RAST.CDS.4690, Lelliottia_amnigena_S16_bc16__testmultiplegenomes.RAST.CDS.1615, Lelliottia_amnigena_S16_bc16__testmultiplegenomes.RAST.CDS.2804, Lelliottia_amnigena_S16_bc16__testmultiplegenomes.RAST.CDS.2585, Lelliottia_amnigena_S16_bc16__testmultiplegenomes.RAST.CDS.2146, Lelliottia_amnigena_S16_bc16__testmultiplegenomes.RAST.CDS.3795, Lelliottia_amnigena_S16_bc16__testmultiplegenomes.RAST.CDS.654, Lelliottia_amnigena_S16_bc16__testmultiplegenomes.RAST.CDS.2450, Lelliottia_amnigena_S16_bc16__testmultiplegenomes.RAST.CDS.1441